A KEGG organism pathway
Organism: Ruminococcus gauvreauii (Prokaryotes > Bacteria > Clostridia > Ruminococcus)
The steps and any description are KEGG's general ones. This genome's genes are matched to them by orthology.

## Reactions
D-Fructose => D-Fructose 6-phosphate. ATP + D-Fructose <=> ADP + D-Fructose 6-phosphate (R00760, EC 2.7.1.4). Catalysed by fructokinase: NQ502_08800.
D-Fructose 6-phosphate => D-Fructose 1,6-bisphosphate. ATP + D-Fructose 6-phosphate <=> ADP + D-Fructose 1,6-bisphosphate (R00756, EC 2.7.1.11). Catalysed by 6-phosphofructokinase 1: pfkA (NQ502_09695); ATP-dependent phosphofructokinase / diphosphate-dependent phosphofructokinase: NQ502_05075, NQ502_16840.
D-Fructose 6-phosphate <=> D-Fructose 1,6-bisphosphate. Diphosphate + D-Fructose 6-phosphate <=> Orthophosphate + D-Fructose 1,6-bisphosphate (R00764, EC 2.7.1.90). Catalysed by ATP-dependent phosphofructokinase / diphosphate-dependent phosphofructokinase: NQ502_05075, NQ502_16840.
D-Fructose 1,6-bisphosphate <=> D-Glyceraldehyde 3-phosphate. D-Fructose 1,6-bisphosphate <=> Glycerone phosphate + D-Glyceraldehyde 3-phosphate (R01068, EC 4.1.2.13). Catalysed by fructose-bisphosphate aldolase, class II: fba (NQ502_02885).
D-Glyceraldehyde 3-phosphate <=> Glycerone phosphate (R01015, EC 5.3.1.1). Catalysed by triosephosphate isomerase (TIM): tpiA (NQ502_17770).
D-Fructose => D-Fructose 1-phosphate. ATP + D-Fructose <=> ADP + D-Fructose 1-phosphate (R00866, EC 2.7.1.3). Catalysed by ketohexokinase: NQ502_10855.
D-Fructose 1-phosphate <=> Glycerone phosphate + D-Glyceraldehyde (R02568, EC 4.1.2.13). Catalysed by fructose-bisphosphate aldolase, class II: fba.
D-Fructose 1-phosphate => D-Fructose 1,6-bisphosphate. ATP + D-Fructose 1-phosphate <=> ADP + D-Fructose 1,6-bisphosphate (R13203, EC 2.7.1.56). Catalysed by 1-phosphofructokinase: pfkB (NQ502_02415), pfkB (NQ502_12695).
D-Allose 6-phosphate <=> D-Allulose 6-phosphate (R09030, EC 5.3.1.6). Catalysed by ribose 5-phosphate isomerase B: rpiB (NQ502_18860).

## Compounds on the reference map, across all species
D-Fructose 6-phosphate; D-Fructose; GDP-mannose; Glycerone phosphate; D-Glyceraldehyde 3-phosphate; D-Mannose; (S)-Lactate; L-Sorbose; alpha-D-Glucose; D-Mannose 6-phosphate; GDP-L-fucose; D-Fructose 1,6-bisphosphate; Mannitol; (S)-Lactaldehyde; Mannan; L-Rhamnose; D-Glyceraldehyde; D-Mannose 1-phosphate; D-Mannitol 1-phosphate; beta-D-Fructose 2,6-bisphosphate; D-Sorbitol; L-Rhamnulose; GDP-D-mannuronate; L-Fucose; D-Fructose 1-phosphate; Sorbitol 6-phosphate; L-Fuculose 1-phosphate; L-Rhamnulose 1-phosphate; GDP-4-dehydro-6-deoxy-D-mannose; Fructan; D-Allose; L-Fuconate; L-Fuculose; (Alginate)n; L-Rhamnonate; L-Rhamnofuranose; 1,4-beta-D-Mannan; Sorbose 1-phosphate; D-Allose 6-phosphate; GDP-6-deoxy-D-talose; L-Fucose 1-phosphate; L-Rhamnono-1,4-lactone; GDP-6-deoxy-D-mannose; beta-D-Fructose 2-phosphate; 2-Dehydro-3-deoxy-L-fuconate; 2-Dehydro-3-deoxy-L-rhamnonate; (beta-D-Mannuronate)n; Oligouronide with 4-deoxy-alpha-L-erythro-hex-4-enopyranuronosyl group; ADP-mannose; 2-(alpha-D-Mannosyl)-3-phosphoglycerate; 2-O-(alpha-D-Mannosyl)-D-glycerate; L-Fucono-1,5-lactone; D-Allulose 6-phosphate; 2,4-Diketo-3-deoxy-L-fuconate; beta-L-Fucopyranose

The pathway described above: Fructose and mannose metabolism - Ruminococcus gauvreauii
KEGG pathway rgv00051
Class: Metabolism > Carbohydrate metabolism

## Related pathways
Glycolysis / Gluconeogenesis; Galactose metabolism; Ascorbate and aldarate metabolism; Amino sugar and nucleotide sugar metabolism; Pyruvate metabolism
